modelBC (27410/27410-2020-group-project-group-7_vibrio-natriegens): Central Metabolism
Organism: Vibrio natriegens NBRC 15636 = ATCC 14048 = DSM 759
3 reactions and 4 genes.
The model file names no subsystems; reactions are grouped by the subsystem or pathway that their identifiers have in BiGG, VMH, KEGG or MetaCyc, so a group may be only a fragment of its pathway.

- Flavin adenine dinucleotide oxidized + Glycerol 3-phosphate -> Dihydroxyacetone phosphate + Flavin adenine dinucleotide reduced in the cytosol. Glycerol-3-phosphate dehydrogenase (FAD) (EC 1.1.99.5), encoded by WP_020334320.1.
- Myo-Inositol + Nicotinamide adenine dinucleotide -> H+ + Nicotinamide adenine dinucleotide - reduced + 2-Inosose in the cytosol. Inositol 2-dehydrogenase (EC 1.1.1.18), encoded by WP_020334231.1 or WP_020336444.1.
- Acetoacetate + Succinyl-CoA -> Acetoacetyl-CoA + Succinate in the cytosol. 3-oxoacid CoA-transferase (Succinyl-CoA: acetoacetate) (EC 2.8.3.5), encoded by WP_020334788.1.

Genes: WP_020334320.1, WP_020334231.1, WP_020336444.1, WP_020334788.1